Organism: Pisum sativum
Source: MapMan bin assignment (PLAZA 5.0)

Small subunit (2):
Psat2g160960, Psat2g161000

Large subunit (3):
Psat6g143520, Psat3g167120, Psat6g143720

MapMan bin: RNA biosynthesis > RNA polymerase III-dependent transcription > TFIIIf transcription factor heterodimer
Identifier: 15.4.6
Parent bin: RNA biosynthesis > RNA polymerase III-dependent transcription
Child terms with annotated genes: RNA biosynthesis > RNA polymerase III-dependent transcription > TFIIIf transcription factor heterodimer > small subunit (2); RNA biosynthesis > RNA polymerase III-dependent transcription > TFIIIf transcription factor heterodimer > large subunit (3)
